LPS O-antigen biosynthesis in Thalassotalea algicola

Class: Bacterial outer membrane biogenesis. Proteins placed by automatic annotation (unreviewed entries).

Member: UDP-N-acetylglucosamine--undecaprenyl-phosphate N-acetylglucosaminephosphotransferase (EC 2.7.8.33). Genes: wecA (HII17_15390, A0A7Y0LFY0)
  di-trans,octa-cis-undecaprenyl phosphate + UDP-N-acetyl-alpha-D-glucosamine = N-acetyl-alpha-D-glucosaminyl-di-trans,octa-cis-undecaprenyl diphosphate + UMP [RHEA:28090]
